Starch and sucrose metabolism in Bacteroides fragilis str 3986 T B 9
Subsystem of AGORA2 Bacteroides fragilis str 3986 T B 9, a genome-scale metabolic model of Bacteroides fragilis str 3986 T B 9, version 2.01. It holds 23 reactions and 20 genes.

- 8 H2O + starch, structure 1 (1,6-{7[1,4-Glc], 4[1,4-Glc]}) → 8 D-glucose + starch, structure 2 (1,6-{2[1,4-Glc], [1,4-Glc]}) in the periplasm. Alpha-Amylase, Extracellular (Strch1 -> Strch2), periplasmatic, no gene assigned.
- H2O + starch, structure 2 (1,6-{2[1,4-Glc], [1,4-Glc]}) → D-glucose + Maltose in the periplasm. Oligo-1, 6-Glucosidase (Strch2 ->Strch3), Extracellular, periplasmatic, no gene assigned.
- glycogen, structure 2 (glycogenin-1,6-{7[1,4-Glc], 4[1,4-Glc]}) + 8 H2O → 8 D-glucose + glycogen, structure 4 (glycogenin-1,6-{2[1,4-Glc], [1,4-Glc]}) in the periplasm. Alpha-Amylase, Extracellular (Glygn2 -> Glygn4), periplasmatic, no gene assigned.
- glycogen, structure 4 (glycogenin-1,6-{2[1,4-Glc], [1,4-Glc]}) + H2O → D-glucose + glycogen, structure 5 (glycogenin-2[1,4-Glc]) in the periplasm. Oligo-1, 6-Glucosidase (Glygn4 -> Glygn5), Extracellular, periplasmatic, no gene assigned.
- glycogen, structure 5 (glycogenin-2[1,4-Glc]) + H2O → Tyr-194 of apo-glycogenin protein (primer for glycogen synthesis) + Maltose in the periplasm. Glucoamylase, Extracellular (Glygn5 -> Malt), periplasmatic, no gene assigned.
- Amylopectin, 900 repeat units + 299 H2O → 300 maltotriose in the periplasm. Amylopectin hydrolysis, periplasmatic, no gene assigned.
- amylose (n=300 repeat units, alpha-1,4-glc) + 199 H2O → 100 D-glucose + 100 Maltose in the periplasm. amylose hydrolysis by alpha-1,4-amylase, periplasmatic, no gene assigned.
- cellobiose + H2O → 2 D-glucose in the cytosol. 1,4-beta-D-Glucan glucohydrolase (EC 3.2.1.21), encoded by M083_RS08890 or M083_RS17440 or M083_RS19745 or M083_RS00540 or M083_RS17480 or M083_RS05470.
- H2O + alpha-Methyl-D-glucoside ⇌ D-glucose + methanol in the cytosol. beta-glucosidase (methyl-alpha-D-glucoside) (EC 3.2.1.21), encoded by M083_RS17440 or M083_RS08890 or M083_RS00540 or M083_RS17480 or M083_RS05470 or M083_RS19745.
- H2O + beta-Methylglucoside ⇌ D-glucose + methanol in the cytosol. beta-glucosidase (EC 3.2.1.21), encoded by M083_RS19745 or M083_RS00540 or M083_RS05470 or M083_RS17480 or M083_RS08890 or M083_RS17440.
- Maltose + phosphate ⇌ beta D-Glucose 1-phosphate + D-glucose in the cytosol. Maltose phosphorylase (EC 2.4.1.8), encoded by M083_RS0121775 and M083_RS0121775.
- phosphate + Trehalose ⇌ beta D-Glucose 1-phosphate + D-glucose in the cytosol. alpha,alpha-Trehalose:orthophosphate beta-D-glucosyltransferase (EC 2.4.1.64), encoded by M083_RS0121775 and M083_RS0121775.
- Dextrin + 5 H2O → 6 D-glucose in the cytosol. Maltodextrin glucosidase (dextrin) (EC 3.2.1.20), no gene assigned.
- Glycogen + phosphate → D-Glucose 1-phosphate in the cytosol. glycogen phosphorylase, encoded by M083_RS09715.
- CTP + D-Glucose 1-phosphate + H+ ⇌ CDPglucose + Diphosphate in the cytosol. Glucose-1-phosphate cytidylyltransferase (EC 2.7.7.33), encoded by M083_RS06240.
- H2O + maltotriose → D-glucose + Maltose in the cytosol. Maltodextrin Glucosidase (Maltotriose) (EC 3.2.1.20), no gene assigned.
- Maltose + maltotriose → D-glucose + Maltotetraose in the cytosol. Amylomaltase (maltotriose) (EC 2.4.1.25), encoded by M083_RS05430.
- Maltose + Maltotetraose → D-glucose + maltopentaose in the cytosol. Amylomaltase (maltotetraose) (EC 2.4.1.25), encoded by M083_RS05430.
- Maltose + maltopentaose → D-glucose + Maltohexaose in the cytosol. Amylomaltase (maltopentaose) (EC 2.4.1.25), encoded by M083_RS05430.
- Maltose + Maltohexaose → D-glucose + maltoheptaose in the cytosol. Amylomaltase (maltohexaose) (EC 2.4.1.25), encoded by M083_RS05430.
- H2O + Maltose → 2 D-glucose in the cytosol. Alpha-Glucosidase (EC 3.2.1.20), encoded by (M083_RS07040 or M083_RS18890 or M083_RS15335 or M083_RS04785) or (M083_RS15225 or M083_RS16160 or M083_RS15635).
- Acetyl-CoA + Maltose ⇌ Acetyl-maltose + CoA in the cytosol. maltose O-acetyltransferase (EC 2.3.1.79), encoded by M083_RS12535 or M083_RS04625.
- H2O + Trehalose → 2 D-glucose in the cytosol. Alpha, Alpha-Trehalase (EC 3.2.1.28), encoded by M083_RS13260.

Genes: M083_RS05430, M083_RS08890, M083_RS17440, M083_RS19745, M083_RS00540, M083_RS17480, M083_RS05470, M083_RS06240, M083_RS09715, M083_RS07040, M083_RS18890, M083_RS15335, M083_RS04785, M083_RS15225, M083_RS16160, M083_RS15635, M083_RS12535, M083_RS04625, M083_RS0121775, M083_RS13260